Glycerophospholipid metabolism in Nocardia panacis

Class: Membrane lipid metabolism. Proteins placed by automatic annotation (unreviewed entries).

Member: glycerol-3-phosphate dehydrogenase [NAD(P)(+)] (EC 1.1.1.94); glycerol-3-phosphate dehydrogenase (NAD(+)) (EC 1.1.1.8). Genes: gpsA (D5S18_16280, A0A3A4KJA2)
  sn-glycerol 3-phosphate + NAD(+) = dihydroxyacetone phosphate + NADH + H(+) [RHEA:11092]
  sn-glycerol 3-phosphate + NADP(+) = dihydroxyacetone phosphate + NADPH + H(+) [RHEA:11096]
